# Polyketide sugar unit biosynthesis - Crossiella sp. CA-258035
KEGG pathway cros00523
Organism: Crossiella sp. CA-258035 (Prokaryotes > Bacteria > Actinomycetota > Crossiella)
Derived from the reference map by orthology, which does not show that the pathway is active here.
Class: Metabolism > Metabolism of terpenoids and polyketides

## dTDP-D-forosamine biosynthesis (module M00802, complete in this genome)
Step 1: dTDP-4-oxo-6-deoxy-D-glucose => dTDP-3,4-dioxo-2,6-dideoxy-D-glucose. dTDP-4-oxo-6-deoxy-D-glucose <=> dTDP-3,4-dioxo-2,6-dideoxy-D-glucose + H2O (R05518, EC 4.2.1.159). Catalysed by dTDP-4-dehydro-6-deoxy-alpha-D-glucopyranose 2,3-dehydratase: N8J89_20360, N8J89_26400.
Step 2: dTDP-3,4-dioxo-2,6-dideoxy-D-glucose => dTDP-4-oxo-2,6-dideoxy-D-glucose. dTDP-3,4-dioxo-2,6-dideoxy-D-glucose + NADPH + H+ <=> dTDP-4-oxo-2,6-dideoxy-D-glucose + NADP+ (R05526, EC 1.1.1.384). Catalysed by dTDP-3,4-didehydro-2,6-dideoxy-alpha-D-glucose 3-reductase: N8J89_20365.
Step 3: dTDP-4-oxo-2,6-dideoxy-D-glucose => dTDP-4-oxo-2,3,6-trideoxy-D-glucose. dTDP-4-oxo-2,6-dideoxy-D-glucose + Reduced ferredoxin + H+ <=> dTDP-4-oxo-2,3,6-trideoxy-D-glucose + H2O + Oxidized ferredoxin (R08930, EC 4.2.1.164). Catalysed by dTDP-4-dehydro-2,6-dideoxy-D-glucose 3-dehydratase: rfbH (N8J89_20450).
Step 4: dTDP-4-oxo-2,3,6-trideoxy-D-glucose => dTDP-4-amino-2,3,4,6-tetradeoxy-D-glucose. dTDP-4-oxo-2,3,6-trideoxy-D-glucose + L-Glutamate <=> dTDP-4-amino-2,3,4,6-tetradeoxy-D-glucose + 2-Oxoglutarate (R08931, EC 2.6.1.110). Catalysed by dTDP-4-dehydro-2,3,6-trideoxy-D-glucose 4-aminotransferase: N8J89_26375.
Step 5: dTDP-4-amino-2,3,4,6-tetradeoxy-D-glucose => dTDP-D-forosamine. dTDP-4-amino-2,3,4,6-tetradeoxy-D-glucose + 2 S-Adenosyl-L-methionine <=> dTDP-D-forosamine + 2 S-Adenosyl-L-homocysteine (R08932, EC 2.1.1.324). Catalysed by dTDP-4-amino-2,3,4,6-tetradeoxy-D-glucose N,N-dimethyltransferase: N8J89_26380.

## dTDP-L-Rha biosynthesis, Glc-1P => dTDP-L-Rha (module M00793, complete in this genome)
Step 1: D-Glucose 1-phosphate => dTDP-glucose. dTTP + D-Glucose 1-phosphate <=> Diphosphate + dTDP-glucose (R02328, EC 2.7.7.24). Catalysed by glucose-1-phosphate thymidylyltransferase: rfbA (N8J89_38730).
Step 2: dTDP-glucose => dTDP-4-oxo-6-deoxy-D-glucose. dTDP-glucose <=> dTDP-4-oxo-6-deoxy-D-glucose + H2O (R06513, EC 4.2.1.46). Catalysed by dTDP-glucose 4,6-dehydratase: rfbB (N8J89_04665), N8J89_22685.
Step 3: dTDP-4-oxo-6-deoxy-D-glucose <=> dTDP-4-dehydro-beta-L-rhamnose (R06514, EC 5.1.3.13). Catalysed by dTDP-4-dehydrorhamnose 3,5-epimerase: rfbC (N8J89_08520), N8J89_20255.
Step 4: dTDP-4-dehydro-beta-L-rhamnose => dTDP-L-rhamnose. dTDP-L-rhamnose + NADP+ <=> dTDP-4-dehydro-beta-L-rhamnose + NADPH + H+ (R02777, EC 1.1.1.133). Catalysed by dTDP-4-dehydrorhamnose reductase: rfbD (N8J89_04670).

## dTDP-L-oleandrose biosynthesis (module M00799, partly present)
Step 1: dTDP-4-oxo-6-deoxy-D-glucose => dTDP-3,4-dioxo-2,6-dideoxy-D-glucose. Reaction R05518 (N8J89_20360, N8J89_26400), as in step 1 of module M00802.
Step 2: dTDP-3,4-dioxo-2,6-dideoxy-D-glucose => dTDP-4-oxo-2,6-dideoxy-D-allose. dTDP-3,4-dioxo-2,6-dideoxy-D-glucose + NADPH + H+ <=> dTDP-4-oxo-2,6-dideoxy-D-allose + NADP+ (R11051, EC 1.1.1.-). Catalysed by NDP-hexose C3-ketoreductase / dTDP-4-oxo-2-deoxy-alpha-D-pentos-2-ene 2,3-reductase: N8J89_20435, N8J89_26390.
Step 3: dTDP-4-oxo-2,6-dideoxy-D-allose <=> dTDP-4-oxo-2,6-dideoxy-L-mannose (R06433, EC 5.1.3.-). Catalysed by 5-epimerase: N8J89_05085.
Step 4: dTDP-4-oxo-2,6-dideoxy-L-mannose => dTDP-3-O-methyl-4-oxo-2,6-dideoxy-L-mannose. S-Adenosyl-L-methionine + dTDP-4-oxo-2,6-dideoxy-L-mannose <=> S-Adenosyl-L-homocysteine + dTDP-3-O-methyl-4-oxo-2,6-dideoxy-L-mannose (R11041, EC 2.1.1.-). Catalysed by 3-O-methyltransferase: N8J89_20440.
Step 5: dTDP-3-O-methyl-4-oxo-2,6-dideoxy-L-mannose => dTDP-L-oleandrose. Reaction R11042. No gene is listed for this step.

## Further reactions
- dTDP-3-methyl-4-oxo-2,6-dideoxy-D-glucose <=> dTDP-3-methyl-4-oxo-2,6-dideoxy-L-allose (R08934, EC 5.1.3.-). Catalysed by 5-epimerase: N8J89_05085.
- dTDP-3-N,N-dimethylamino-2,3,6-trideoxy-4-keto-D-glucose <=> dTDP-3-N,N-dimethylamino-4-oxo-2,3,6-trideoxy-L-allose (R11046, EC 5.1.3.-). Catalysed by 5-epimerase: N8J89_05085.
- dTDP-3-amino-3,4,6-trideoxy-D-glucose => dTDP-D-desosamine. dTDP-3-amino-3,4,6-trideoxy-D-glucose + 2 S-Adenosyl-L-methionine <=> dTDP-D-desosamine + 2 S-Adenosyl-L-homocysteine (R06427, EC 2.1.1.234). Catalysed by dTDP-3-amino-3,4,6-trideoxy-alpha-D-glucopyranose N,N-dimethyltransferase: N8J89_11380, N8J89_20375.
- dTDP-4-oxo-2-deoxy-alpha-D-pentos-2-ene => dTDP-4-oxo-2-deoxy-beta-L-xylose. dTDP-4-oxo-2-deoxy-alpha-D-pentos-2-ene + NADPH + H+ <=> dTDP-4-oxo-2-deoxy-beta-L-xylose + NADP+ (R11474, EC 1.1.1.-). Catalysed by NDP-hexose C3-ketoreductase / dTDP-4-oxo-2-deoxy-alpha-D-pentos-2-ene 2,3-reductase: N8J89_20435, N8J89_26390.
- dTDP-6-deoxy-beta-L-talose <=> dTDP-L-rhamnose (R10279, EC 5.1.3.25). Catalysed by dTDP-L-rhamnose 4-epimerase: N8J89_27910.

## Modules complete in this genome
- dTDP-D-forosamine biosynthesis (M00802)
- dTDP-L-Rha biosynthesis, Glc-1P => dTDP-L-Rha (M00793)
